One subsystem of EMBL GEMs Legionella jordanis BL 540, a genome-scale metabolic model of Legionella jordanis BL 540: 3 reactions and 2 genes.
The model file names no subsystems; reactions are grouped by the subsystem or pathway that their identifiers have in BiGG, VMH, KEGG or MetaCyc, so a group may be only a fragment of its pathway.

1. L-2,3,4,5-tetrahydrodipicolinate N2-acetyltransferase, EC 2.3.1.89
   Acetyl-CoA + H2O + 2,3,4,5-Tetrahydrodipicolinate -> Coenzyme A + N-Acetyl-L-2-amino-6-oxopimelate  (cytosol)
   Genes: WP_082647212.1

2. E N-acetyl-L,L-diaminopimelate aminotransferase, EC 2.6.1.-
   L-Glutamate + N-Acetyl-L-2-amino-6-oxopimelate <-> 2-Oxoglutarate + N6-Acetyl-LL-2,6-diaminoheptanedioate  (cytosol)
   Genes: WP_058471706.1

3. N-acetyl-L,L-diaminopimelate deacetylase, EC 3.5.1.47
   H2O + N6-Acetyl-LL-2,6-diaminoheptanedioate <-> LL-2,6-Diaminoheptanedioate + Acetate  (cytosol)

Subsystem: Lysine biosynthesis